Organism: Afipia felis. Proteins placed by automatic annotation (unreviewed entries).

Sub-pathway: (S)-dihydroorotate from bicarbonate
Step 1 of 3: carbamoyl-phosphate synthase (glutamine-hydrolyzing) (EC 6.3.5.5); glutaminase (EC 3.5.1.2). Genes: carA (BN961_00558, A0A090MHW5)
  hydrogencarbonate + L-glutamine + 2 ATP + H2O = carbamoyl phosphate + L-glutamate + 2 ADP + phosphate + 2 H(+) [RHEA:18633]
  L-glutamine + H2O = L-glutamate + NH4(+) [RHEA:15889]
Step 1 of 3: carbamoyl-phosphate synthase (glutamine-hydrolyzing) (EC 6.3.5.5); carbamoyl-phosphate synthase (ammonia) (EC 6.3.4.16). Genes: carB (BN961_00548, A0A090MI05)
  hydrogencarbonate + L-glutamine + 2 ATP + H2O = carbamoyl phosphate + L-glutamate + 2 ADP + phosphate + 2 H(+) [RHEA:18633]
  hydrogencarbonate + NH4(+) + 2 ATP = carbamoyl phosphate + 2 ADP + phosphate + 2 H(+) [RHEA:18029]
Step 2 of 3: aspartate carbamoyltransferase (EC 2.1.3.2). Genes: pyrB (BN961_01139, A0A090N700)
  carbamoyl phosphate + L-aspartate = N-carbamoyl-L-aspartate + phosphate + H(+) [RHEA:20013]

Sub-pathway: orotate from (S)-dihydroorotate (quinone route)
Step 1 of 1: dihydroorotate dehydrogenase (quinone) (EC 1.3.5.2). Genes: pyrD (BN961_02986, A0A090N857)
  (S)-dihydroorotate + a quinone = orotate + a quinol [RHEA:30187]

Sub-pathway: UMP from orotate
Step 1 of 2: orotate phosphoribosyltransferase (EC 2.4.2.10). Genes: pyrE (BN961_04080, A0A090MTF6)
  orotidine 5'-phosphate + diphosphate = orotate + 5-phospho-alpha-D-ribose 1-diphosphate [RHEA:10380]

Not placed at a step:
Other members. Genes: pyrF (BN961_03454, A0A090MRK9)

Pathway: UMP biosynthesis via de novo pathway (pyrimidine metabolism) in Afipia felis.
